Aliivibrio_sp__A16_bc60__testmultiplegenomes_RAST_fbamodel_SEED_model (TheMEMOLab/SalmonMicrobialGenomeAtlas_SMGA): Pyruvate metabolism
Organism: Aliivibrio sp.
11 reactions and 11 genes.
The model file names no subsystems; reactions are grouped by the subsystem or pathway that their identifiers have in BiGG, VMH, KEGG or MetaCyc, so a group may be only a fragment of its pathway.

- Phosphate + Oxaloacetate + H+ ⇌ H2O + CO2 + Phosphoenolpyruvate in the cytosol_0. phosphate oxaloacetate carboxy lyase adding phosphatephosphoenolpyruvate forming (EC 4.1.1.31), encoded by Aliivibrio_sp._A16_bc60__testmultiplegenomes.RAST.CDS.347.
- H2O + (R)-S-Lactoylglutathione → GSH + H+ + D-Lactate in the cytosol_0. S Lactoylglutathione hydrolase (EC 3.1.2.6), encoded by Aliivibrio_sp._A16_bc60__testmultiplegenomes.RAST.CDS.2730.
- (R)-S-Lactoylglutathione ⇌ GSH + 2-Oxopropanal in the cytosol_0. S Lactoylglutathione methylglyoxal lyase isomerizing (EC 4.4.1.5), encoded by Aliivibrio_sp._A16_bc60__testmultiplegenomes.RAST.CDS.1554.
- NAD + D-Lactate ⇌ NADH + Pyruvate + H+ in the cytosol_0. Lactate NAD plus oxidoreductase (EC 1.1.1.28), encoded by Aliivibrio_sp._A16_bc60__testmultiplegenomes.RAST.CDS.1680.
- H2O + ATP + Pyruvate → Phosphate + AMP + Phosphoenolpyruvate + 3 H+ in the cytosol_0. ATP:pyruvate,water phosphotransferase (EC 2.7.9.2), encoded by Aliivibrio_sp._A16_bc60__testmultiplegenomes.RAST.CDS.1870.
- CoA + Pyruvate → Acetyl-CoA + Formate in the cytosol_0. Acetyl-CoA:formate C-acetyltransferase (EC 2.3.1.54), encoded by Aliivibrio_sp._A16_bc60__testmultiplegenomes.RAST.CDS.2362.
- H2O + Acetyl-CoA + Glyoxalate → CoA + H+ + L-Malate in the cytosol_0. acetyl CoA glyoxylate C acetyltransferase thioester hydrolysing carboxymethyl forming (EC 2.3.3.9, 4.1.3.2), encoded by Aliivibrio_sp._A16_bc60__testmultiplegenomes.RAST.CDS.27.
- NAD + L-Malate → NADH + CO2 + Pyruvate in the cytosol_0. S malate NAD plus oxidoreductase decarboxylating (EC 1.1.1.38, 1.1.1.39), encoded by Aliivibrio_sp._A16_bc60__testmultiplegenomes.RAST.CDS.2280.
- NADP + L-Malate → NADPH + CO2 + Pyruvate in the cytosol_0. (S)-Malate:NADP+ oxidoreductase(oxaloacetate-decarboxylating) (EC 1.1.1.40), encoded by Aliivibrio_sp._A16_bc60__testmultiplegenomes.RAST.CDS.310.
- H2O + NAD + L-Lactaldehyde ⇌ NADH + 2 H+ + L-Lactate in the cytosol_0. (S)-lactaldehyde:NAD+ oxidoreductase (EC 1.2.1.-, 1.2.1.21, 1.2.1.22), encoded by Aliivibrio_sp._A16_bc60__testmultiplegenomes.RAST.CDS.1298.
- H2O + Acetylphosphate → Phosphate + Acetate + H+ in the cytosol_0. Acetyl phosphate phosphohydrolase (EC 3.6.1.7), encoded by Aliivibrio_sp._A16_bc60__testmultiplegenomes.RAST.CDS.2203.

Genes: Aliivibrio_sp._A16_bc60__testmultiplegenomes.RAST.CDS.1870, Aliivibrio_sp._A16_bc60__testmultiplegenomes.RAST.CDS.347, Aliivibrio_sp._A16_bc60__testmultiplegenomes.RAST.CDS.1680, Aliivibrio_sp._A16_bc60__testmultiplegenomes.RAST.CDS.2280, Aliivibrio_sp._A16_bc60__testmultiplegenomes.RAST.CDS.310, Aliivibrio_sp._A16_bc60__testmultiplegenomes.RAST.CDS.2730, Aliivibrio_sp._A16_bc60__testmultiplegenomes.RAST.CDS.2362, Aliivibrio_sp._A16_bc60__testmultiplegenomes.RAST.CDS.27, Aliivibrio_sp._A16_bc60__testmultiplegenomes.RAST.CDS.1554, Aliivibrio_sp._A16_bc60__testmultiplegenomes.RAST.CDS.1298, Aliivibrio_sp._A16_bc60__testmultiplegenomes.RAST.CDS.2203